Reactions with no subsystem in Leishmania donovani
Subsystem of Path2Models BMID000000142254, a genome-scale metabolic model of Leishmania donovani. It holds 16 reactions and 22 genes.

1. O3-acetyl-L-serine:thiosulfate 2-amino-2-carboxyethyltransferase (reducing, L-cysteine-forming) (MNXR15807_i), EC 2.5.1.47, 2.5.1.49, 4.2.99.8
   H(+) + thioredoxin + trioxidosulfanidosulfate(1-) + O-acetyl-L-serine zwitterion <=> thioredoxin disulfide + acetate + L-cysteine zwitterion + HSO(3)(-)  (intracellular)
   Genes: LDBPK_363750

2. citrate oxaloacetate-lyase (forming acetate from the pro-S carboxymethyl group of citrate) (MNXR1171_i), EC 4.1.3.6
   citrate <=> acetate + oxaloacetate  (intracellular)
   Genes: LDBPK_180700

3. R03157 (MNXR15262_i), EC 3.1.2.4, 6.2.1.-
   CoA + ATP + 3-hydroxypropanoate <=> 3-hydroxypropanoyl-CoA(4-) + ADP + phosphate  (intracellular)
   Genes: LDBPK_323830

4. Cystathionine L-homocysteine-lyase (deaminating) (MNXR14767_i), EC 4.4.1.8
   H2O + cystathionine <=> homocysteine zwitterion + NH4(+) + pyruvate  (intracellular)
   Genes: LDBPK_140470 or LDBPK_322780

5. pyruvate:NAD+ 2-oxidoreductase (CoA-acetylating) (MNXR4132_i), EC 1.2.1.-, 1.2.1.51, 1.2.4.1, 1.8.1.4, 2.3.1.12
   CoA + pyruvate + NAD(+) <=> NADH(2-) + CO(2) + acetyl-CoA(4-)  (intracellular)
   Genes: LDBPK_181360 or LDBPK_210610 or LDBPK_251790 or LDBPK_291950 or LDBPK_312710 or LDBPK_312720 or LDBPK_323510 or LDBPK_362790

6. Acetyl-CoA:carbon-dioxide ligase (ADP-forming) (MNXR48676_i), EC 6.4.1.2
   acetyl-CoA(4-) + Carboxybiotin-carboxyl-carrier protein <=> malonyl-CoA(5-) + Holo-[carboxylase]  (intracellular)
   Genes: LDBPK_313080

7. biotin-carboxyl-carrier-protein:carbon-dioxide ligase (ADP-forming) (MNXR48675_i), EC 6.3.4.14
   ATP + bicarbonate + Holo-[carboxylase] <=> Carboxybiotin-carboxyl-carrier protein + ADP + phosphate  (intracellular)
   Genes: LDBPK_313080

8. 3-methyl-2-oxobutanoate:[dihydrolipoyllysine-residue (2-methylpropanoyl)transferase] lipoyllysine 2-oxidoreductase (decarboxylating, acceptor-2-methylpropanoylating) (MNXR48459_i), EC 1.2.4.4
   H(+) + 3-methyl-2-oxobutanoate + Enzyme N6-(lipoyl)lysine <=> CO(2) + [Dihydrolipoyllysine-residue (2-methylpropanoyl)transferase] S-(2-methylpropanoyl)dihydrolipoyllysine  (intracellular)
   Genes: LDBPK_211670 or LDBPK_350050

9. (S)-3-Methyl-2-oxopentanoate:[dihydrolipoyllysine-residue (2-methylpropanoyl)transferase] lipoyllysine 2-oxidoreductase (decarboxylating, acceptor-2-methylpropanoylating) (MNXR48658_i), EC 1.2.4.4
   H(+) + (S)-3-methyl-2-oxovalerate + Enzyme N6-(lipoyl)lysine <=> CO(2) + [Dihydrolipoyllysine-residue (2-methylpropanoyl)transferase] S-(2-methylbutanoyl)dihydrolipoyllysine  (intracellular)
   Genes: LDBPK_211670 or LDBPK_350050

10. 4-methyl-2-oxopentanoate:[dihydrolipoyllysine-residue (2-methylpropanoyl)transferase] lipoyllysine 2-oxidoreductase (decarboxylating, acceptor-2-methylpropanoylating) (MNXR48460_i), EC 1.2.4.4
   H(+) + 4-methyl-2-oxopentanoate + Enzyme N6-(lipoyl)lysine <=> CO(2) + [Dihydrolipoyllysine-residue (2-methylpropanoyl)transferase] S-(3-methylbutanoyl)dihydrolipoyllysine  (intracellular)
   Genes: LDBPK_211670 or LDBPK_350050

11. 2-Oxoglutarate dehydrogenase complex (MNXR595_i), EC 1.2.1.52, 1.2.4.2, 1.8.1.4, 2.3.1.61
   CoA + 2-oxoglutarate + NAD(+) <=> NADH(2-) + CO(2) + succinyl-CoA(5-)  (intracellular)
   Genes: LDBPK_270740 or LDBPK_282600 or LDBPK_291950 or LDBPK_312710 or LDBPK_312720 or LDBPK_323510 or LDBPK_363630

12. 2-oxoglutarate:[dihydrolipoyllysine-residue succinyltransferase]-lipoyllysine 2-oxidoreductase (decarboxylating, acceptor-succinylating) (MNXR48458_i), EC 1.2.4.2
   2 H(+) + 2-oxoglutarate + Enzyme N6-(lipoyl)lysine <=> CO(2) + [Dihydrolipoyllysine-residue succinyltransferase] S-succinyldihydrolipoyllysine  (intracellular)
   Genes: LDBPK_270740 or LDBPK_282600 or LDBPK_291950 or LDBPK_312710 or LDBPK_312720 or LDBPK_323510 or LDBPK_363630

13. citrate hydroxymutase (MNXR30608_i), EC 4.2.1.3
   isocitrate(3-) <=> citrate  (intracellular)
   Genes: LDBPK_180510

14. squalene synthase (MNXR55919_i), EC 2.5.1.21
   H(+) + 2 Farnesyl diphosphate + NADPH <=> 2 diphosphate(3-) + squalene + NADP(+)  (intracellular)
   Genes: LDBPK_313050

15. succinate:acceptor oxidoreductase (MNXR56677_i), EC 1.3.99.1
   AH2 + fumarate(2-) <=> succinate(2-) + an oxidized electron acceptor  (intracellular)
   Genes: LDBPK_241700

16. BIOMASS_REACTION
   glycine + L-tyrosine zwitterion + L-aspartate(1-) + L-lysinium(1+) + L-threonine zwitterion + L-isoleucine zwitterion + L-leucine zwitterion + L-valine zwitterion + L-argininium(1+) + L-asparagine zwitterion + glutamate(1-) + L-glutamine zwitterion + L-proline + L-histidine zwitterion + L-alanine zwitterion + L-serine + L-cysteine zwitterion + L-methionine zwitterion + L-phenylalanine + L-tryptophan zwitterion + AMP + GMP(3-) + CMP + UMP(2-) + dAMP + dGMP(2-) + dCMP(2-) + dTMP + glycogen + ATP => ADP + phosphate + biomass  (biomass)